A KEGG organism pathway
Organism: Serpentinimonas raichei (Prokaryotes > Bacteria > Betaproteobacteria > Serpentinimonas)
Genes are placed on KEGG's reference pathway by orthology. The organism may not use every step.

## Reaction sequence 1
1) Pyruvate + Thiamin diphosphate => 2-(alpha-Hydroxyethyl)thiamine diphosphate. Pyruvate + Thiamin diphosphate <=> 2-(alpha-Hydroxyethyl)thiamine diphosphate + CO2 (R00014, EC 1.2.4.1). Catalysed by pyruvate dehydrogenase E1 component: aceE (SRAA_1087).
2) 2-(alpha-Hydroxyethyl)thiamine diphosphate + Enzyme N6-(lipoyl)lysine <=> [Dihydrolipoyllysine-residue acetyltransferase] S-acetyldihydrolipoyllysine + Thiamin diphosphate (R03270, EC 1.2.4.1). Catalysed by pyruvate dehydrogenase E1 component: aceE.
3) [Dihydrolipoyllysine-residue acetyltransferase] S-acetyldihydrolipoyllysine => Acetyl-CoA + Enzyme N6-(dihydrolipoyl)lysine. Acetyl-CoA + Enzyme N6-(dihydrolipoyl)lysine <=> CoA + [Dihydrolipoyllysine-residue acetyltransferase] S-acetyldihydrolipoyllysine (R02569, EC 2.3.1.12). Catalysed by pyruvate dehydrogenase E2 component (dihydrolipoyllysine-residue acetyltransferase): pdhC (SRAA_1086).
* Alternative to steps 1-3: Pyruvate => Acetyl-CoA. Pyruvate + CoA + NAD+ <=> Acetyl-CoA + CO2 + NADH + H+ (R00209, EC 1.2.1.104). Catalysed by pyruvate dehydrogenase E1 component: aceE; dihydrolipoyl dehydrogenase: SRAA_1085, SRAA_0982; pyruvate dehydrogenase E2 component (dihydrolipoyllysine-residue acetyltransferase): pdhC.
4) Enzyme N6-(dihydrolipoyl)lysine <=> Enzyme N6-(lipoyl)lysine. Enzyme N6-(dihydrolipoyl)lysine + NAD+ <=> Enzyme N6-(lipoyl)lysine + NADH + H+ (R07618, EC 1.8.1.4). Catalysed by dihydrolipoyl dehydrogenase: SRAA_1085, SRAA_0982.

## Reaction sequence 2
1) Octanoyl-[acp] => [Lipoyl-carrier protein E2]-N6-octanoyl-L-lysine. Octanoyl-[acp] + Lipoyl-carrier protein E2 <=> [Lipoyl-carrier protein E2]-N6-octanoyl-L-lysine + Acyl-carrier protein (R12427, EC 2.3.1.181). Catalysed by lipoyl(octanoyl) transferase: SRAA_0008.
2) [Lipoyl-carrier protein E2]-N6-octanoyl-L-lysine => Enzyme N6-(dihydrolipoyl)lysine. [Lipoyl-carrier protein E2]-N6-octanoyl-L-lysine + [Fe-S] cluster scaffold protein carrying a [4Fe-4S]2+ cluster + 2 S-Adenosyl-L-methionine + 2 Reduced [2Fe-2S] ferredoxin + 8 H+ <=> Enzyme N6-(dihydrolipoyl)lysine + [Fe-S] cluster scaffold protein + 2 Hydrogen sulfide + 4 Fe2+ + 2 L-Methionine + 2 5'-Deoxyadenosine + 2 Oxidized [2Fe-2S] ferredoxin (R12423, EC 2.8.1.8). Catalysed by lipoyl synthase: SRAA_0007.
3) From the substrate of step 1: Octanoyl-[acp] => [Glycine cleavage system H]-N6-octanoyl-L-lysine. Octanoyl-[acp] + Glycine cleavage system H <=> [Glycine cleavage system H]-N6-octanoyl-L-lysine + Acyl-carrier protein (R12428, EC 2.3.1.181). Catalysed by lipoyl(octanoyl) transferase: SRAA_0008.
4) [Glycine cleavage system H]-N6-octanoyl-L-lysine => Dihydrolipoylprotein. [Glycine cleavage system H]-N6-octanoyl-L-lysine + [Fe-S] cluster scaffold protein carrying a [4Fe-4S]2+ cluster + 2 S-Adenosyl-L-methionine + 2 Reduced [2Fe-2S] ferredoxin + 8 H+ <=> Dihydrolipoylprotein + [Fe-S] cluster scaffold protein + 2 Hydrogen sulfide + 4 Fe2+ + 2 L-Methionine + 2 5'-Deoxyadenosine + 2 Oxidized [2Fe-2S] ferredoxin (R12424, EC 2.8.1.8). Catalysed by lipoyl synthase: SRAA_0007.

## Reaction sequence 3
1) Glycine + Lipoylprotein <=> [Protein]-S8-aminomethyldihydrolipoyllysine + CO2 (R03425, EC 1.4.4.2). Catalysed by glycine cleavage system P protein (glycine dehydrogenase): gcvP (SRAA_1420).
2) [Protein]-S8-aminomethyldihydrolipoyllysine + Tetrahydrofolate <=> Dihydrolipoylprotein + 5,10-Methylenetetrahydrofolate + Ammonia (R04125, EC 2.1.2.10). Catalysed by glycine cleavage system T protein (aminomethyltransferase): SRAA_1418.
3) Dihydrolipoylprotein <=> Lipoylprotein. Dihydrolipoylprotein + NAD+ <=> Lipoylprotein + NADH + H+ (R03815, EC 1.8.1.4). Catalysed by dihydrolipoyl dehydrogenase: SRAA_1085, SRAA_0982.
4) From the substrate of step 2: Glycine + Tetrahydrofolate => Ammonia + 5,10-Methylenetetrahydrofolate. Glycine + Tetrahydrofolate + NAD+ <=> 5,10-Methylenetetrahydrofolate + Ammonia + CO2 + NADH + H+ (R01221, EC 1.4.1.27). Catalysed by glycine cleavage system P protein (glycine dehydrogenase): gcvP; dihydrolipoyl dehydrogenase: SRAA_1085, SRAA_0982; glycine cleavage system T protein (aminomethyltransferase): SRAA_1418; glycine cleavage system H protein: SRAA_1419.

## Further reactions
* 2-Oxoglutarate + Thiamin diphosphate => 3-Carboxy-1-hydroxypropyl-ThPP. 2-Oxoglutarate + Thiamin diphosphate <=> 3-Carboxy-1-hydroxypropyl-ThPP + CO2 (R00621, EC 1.2.4.2). Catalysed by 2-oxoglutarate dehydrogenase E1 component: sucA (SRAA_0980).
* 3-Carboxy-1-hydroxypropyl-ThPP + Enzyme N6-(lipoyl)lysine <=> [Dihydrolipoyllysine-residue succinyltransferase] S-succinyldihydrolipoyllysine + Thiamin diphosphate (R03316, EC 1.2.4.2). Catalysed by 2-oxoglutarate dehydrogenase E1 component: sucA.
* [Dihydrolipoyllysine-residue succinyltransferase] S-glutaryldihydrolipoyllysine => Enzyme N6-(dihydrolipoyl)lysine + Glutaryl-CoA. Glutaryl-CoA + Enzyme N6-(dihydrolipoyl)lysine <=> CoA + [Dihydrolipoyllysine-residue succinyltransferase] S-glutaryldihydrolipoyllysine (R02571, EC 2.3.1.61). Catalysed by 2-oxoglutarate dehydrogenase E2 component (dihydrolipoamide succinyltransferase): sucB (SRAA_0981).
* [Dihydrolipoyllysine-residue succinyltransferase] S-succinyldihydrolipoyllysine => Succinyl-CoA + Enzyme N6-(dihydrolipoyl)lysine. Succinyl-CoA + Enzyme N6-(dihydrolipoyl)lysine <=> CoA + [Dihydrolipoyllysine-residue succinyltransferase] S-succinyldihydrolipoyllysine (R02570, EC 2.3.1.61). Catalysed by 2-oxoglutarate dehydrogenase E2 component (dihydrolipoamide succinyltransferase): sucB.

The pathway described above: Lipoic acid metabolism - Serpentinimonas raichei
KEGG pathway cbaa00785
Class: Metabolism > Metabolism of cofactors and vitamins

## Modules complete in this genome
* Glycine cleavage system (M00621)
* Pyruvate oxidation, pyruvate => acetyl-CoA (M00307)
* Lipoic acid biosynthesis, plants and bacteria, octanoyl-ACP => dihydrolipoyl-E2/H (M00881)
